Proteasomal Pup-dependent pathway in Saccharothrix texasensis

Class: Protein degradation. Proteins placed by automatic annotation (unreviewed entries).

Other members. Genes: prcA (EDD40_1473, A0A3N1H102), prcB (EDD40_1474, A0A3N1H105), pafA (EDD40_1462, A0A3N1H145), pup (EDD40_1475, A0A3N1H1T0)
